A KEGG organism pathway
Organism: Geoalkalibacter subterraneus (Prokaryotes > Bacteria > Thermodesulfobacteriota > Geoalkalibacter)
Derived from the reference map by orthology, which does not show that the pathway is active here.

## Reaction sequence 1 (genes listed for only part of it)
1. Sulfate <=> Adenylyl sulfate. ATP + Sulfate <=> Diphosphate + Adenylyl sulfate (R00529, EC 2.7.7.4). Catalysed by sulfate adenylyltransferase subunit 2: GSUB_02460.
2. Adenylyl sulfate => 3'-Phosphoadenylyl sulfate. Reaction R00509. No gene is listed for this step.
3. 3'-Phosphoadenylyl sulfate => Sulfite. Thioredoxin + 3'-Phosphoadenylyl sulfate <=> Thioredoxin disulfide + Sulfite + Adenosine 3',5'-bisphosphate (R02021, EC 1.8.4.8). Catalysed by phosphoadenosine phosphosulfate reductase: GSUB_02465.
4. Sulfite <=> Hydrogen sulfide. Hydrogen sulfide + 6 Oxidized ferredoxin + 3 H2O <=> Sulfite + 6 Reduced ferredoxin + 6 H+ (R00859, EC 1.8.7.1). Catalysed by sulfite reductase (ferredoxin): GSUB_02450.

## Further reactions
  O-Acetyl-L-serine + Hydrogen sulfide => L-Cysteine. O-Acetyl-L-serine + Hydrogen sulfide <=> L-Cysteine + Acetate (R00897, EC 2.5.1.47). Catalysed by cysteine synthase: GSUB_02445, GSUB_13565.
  3'-Phosphoadenylyl sulfate => Adenylyl sulfate. 3'-Phosphoadenylyl sulfate + H2O <=> Adenylyl sulfate + Orthophosphate (R00508, EC 3.1.3.7). Catalysed by bifunctional oligoribonuclease and PAP phosphatase NrnA: GSUB_06890.
  O-Succinyl-L-homoserine + Hydrogen sulfide => Succinate + L-Homocysteine. O-Succinyl-L-homoserine + Hydrogen sulfide <=> L-Homocysteine + Succinate (R01288, EC 2.5.1.48). Catalysed by cystathionine gamma-synthase: GSUB_02440.
  Thiosulfate => Sulfite. Thiosulfate + Cyanide ion <=> Sulfite + Thiocyanate (R01931, EC 2.8.1.1). Catalysed by thiosulfate/3-mercaptopyruvate sulfurtransferase: GSUB_03750.
  Tetrathionate => Thiosulfate. Tetrathionate + 2 e- <=> 2 Thiosulfate (R10150). Catalysed by tetrathionate reductase subunit A: GSUB_09700; tetrathionate reductase subunit B: GSUB_09710; tetrathionate reductase subunit C: GSUB_09705.
  L-Homoserine => O-Succinyl-L-homoserine. Succinyl-CoA + L-Homoserine <=> CoA + O-Succinyl-L-homoserine (R01777, EC 2.3.1.46). Catalysed by homoserine O-acetyltransferase/O-succinyltransferase: metX (GSUB_02430).

This pathway is Sulfur metabolism - Geoalkalibacter subterraneus.
KEGG pathway gsb00920
Class: Metabolism > Energy metabolism

Sulfur is an essential element for life and the metabolism of organic sulfur compounds plays an important role in the global sulfur cycle. Sulfur occurs in various oxidation states ranging from +6 in sulfate to -2 in sulfide (H2S). Sulfate reduction can occur in both an energy consuming assimilatory pathway and an energy producing dissimilatory pathway. The assimilatory pathway, which is found in a wide range of organisms, produces reduced sulfur compounds for the biosynthesis of S-containing amino acids and does not lead to direct excretion of sulfide. In the dissimilatory pathway, which is restricted to obligatory anaerobic bacterial and archaeal lineages, sulfate (or sulfur) is the terminal electron acceptor of the respiratory chain producing large quantities of inorganic sulfide. Both pathways start from the activation of sulfate by reaction with ATP to form adenylyl sulfate (APS). In the assimilatory pathway APS is converted to 3'-phosphoadenylyl sulfate (PAPS) and then reduced to sulfite, and sulfite is further reduced to sulfide by the assimilatory sulfite reductase. In the dissimilatory pathway APS is directly reduced to sulfite, and sulfite is further reduced to sulfide by the dissimilatory sulfite reductase. The capacity for oxidation of sulfur is quite widespread among bacteria and archaea, comprising phototrophs and chemolithoautotrophs. The SOX (sulfur-oxidation) system is a well-known sulfur oxidation pathway and is found in both photosynthetic and non-photosynthetic sulfur-oxidizing bacteria. Green sulfur bacteria and purple sulfur bacteria carry out anoxygenic photosynthesis with reduced sulfur compounds such as sulfide and elemental sulfur, as well as thiosulfate (in some species with the SOX system), as the electron donor for photoautotrophic growth. In some chemolithoautotrophic sulfur oxidizers (such as Thiobacillus denitrificans), it has been suggested that dissimilatory sulfur reduction enzymes operate in the reverse direction, forming a sulfur oxidation pathway from sulfite to APS and then to sulfate.
